Organism: Aureimonas ureilytica. Proteins placed by automatic annotation (unreviewed entries).

Member: fructose-bisphosphate aldolase (EC 4.1.2.13). Genes: NS365_11170 (A0A175RRW0)
  beta-D-fructose 1,6-bisphosphate = D-glyceraldehyde 3-phosphate + dihydroxyacetone phosphate [RHEA:14729]

Pathway: Calvin cycle (carbohydrate biosynthesis) in Aureimonas ureilytica.
